Lactose degradation in Enterococcus cecorum DSM 20682 = ATCC 43198

Class: Carbohydrate metabolism. Proteins placed by automatic annotation (unreviewed entries).

Sub-pathway: D-galactose 6-phosphate and beta-D-glucose from lactose 6-phosphate
Step 1 of 1: 6-phospho-beta-galactosidase (EC 3.2.1.85). Genes: lacG (OMO_02014, S1RSH3)
  a 6-phospho-beta-D-galactoside + H2O = D-galactose 6-phosphate + an alcohol [RHEA:24568]
